A KEGG organism pathway
Organism: Solanum pennellii (Eukaryotes > Plants > Eudicots > Nightshade family)
Projected from a reference pathway through KEGG orthologs, so not all of it need apply to this organism.

## Reaction sequence 1 (genes listed for only part of it)
1. Geranylgeranyl diphosphate => Prephytoene diphosphate. 2 Geranylgeranyl diphosphate <=> Diphosphate + Prephytoene diphosphate (R02065, EC 2.5.1.32). Catalysed by 15-cis-phytoene synthase: 107010993, 107014634, 107016405.
2. Prephytoene diphosphate => 15-cis-Phytoene. Prephytoene diphosphate <=> Diphosphate + 15-cis-Phytoene (R04218, EC 2.5.1.32). Catalysed by 15-cis-phytoene synthase: 107010993, 107014634, 107016405.
3. 15-cis-Phytoene => 15,9'-dicis-Phytofluene. 15-cis-Phytoene + Plastoquinone <=> 15,9'-dicis-Phytofluene + Plastoquinol (R09653, EC 1.3.5.5). Catalysed by 15-cis-phytoene desaturase: 107014359.
4. 15,9'-dicis-Phytofluene => 9,15,9'-tricis-zeta-Carotene. 15,9'-dicis-Phytofluene + Plastoquinone <=> 9,15,9'-tricis-zeta-Carotene + Plastoquinol (R09654, EC 1.3.5.5). Catalysed by 15-cis-phytoene desaturase: 107014359.
5. 9,15,9'-tricis-zeta-Carotene <=> 9,9'-dicis-zeta-Carotene (R09655, EC 5.2.1.12). Catalysed by zeta-carotene isomerase: 107007592.
6. 9,9'-dicis-zeta-Carotene => 7,9,9'-tricis-Neurosporene. 9,9'-dicis-zeta-Carotene + Quinone <=> 7,9,9'-tricis-Neurosporene + Hydroquinone (R09656, EC 1.3.5.6). Catalysed by zeta-carotene desaturase: 107003189.
7. 7,9,9'-tricis-Neurosporene => 7,9,7',9'-tetracis-Lycopene. 7,9,9'-tricis-Neurosporene + Quinone <=> 7,9,7',9'-tetracis-Lycopene + Hydroquinone (R09658, EC 1.3.5.6). Catalysed by zeta-carotene desaturase: 107003189.
8. 7,9,7',9'-tetracis-Lycopene <=> Lycopene (R07512, EC 5.2.1.13). Catalysed by prolycopene isomerase: 107002441.
9. From the product of step 2: 15-cis-Phytoene => all-trans-Phytofluene. Reaction R09692. No gene is listed for this step.
10. all-trans-Phytofluene => all-trans-zeta-Carotene. all-trans-Phytofluene + Acceptor <=> all-trans-zeta-Carotene + Reduced acceptor (R04787, EC 1.3.5.5). Catalysed by 15-cis-phytoene desaturase: 107014359.
11. all-trans-zeta-Carotene => all-trans-Neurosporene. all-trans-zeta-Carotene + Reduced acceptor + Oxygen <=> all-trans-Neurosporene + 2 H2O + Acceptor (R04798, EC 1.3.5.6). Catalysed by zeta-carotene desaturase: 107003189.
12. all-trans-Neurosporene => Lycopene. all-trans-Neurosporene + Reduced acceptor + Oxygen <=> Lycopene + Acceptor + 2 H2O (R04800, EC 1.3.5.6). Catalysed by zeta-carotene desaturase: 107003189.

## Reaction sequence 2
1. 9'-cis-Neoxanthin => Xanthoxin. 9'-cis-Neoxanthin + Oxygen <=> Xanthoxin + C25-Allenic-apo-aldehyde (R06952, EC 1.13.11.51). Catalysed by 9-cis-epoxycarotenoid dioxygenase: 107019771, 107024003, 107027314, 107027395, 107027835, 107029051.
2. New starting compound: 9-cis-Violaxanthin => Xanthoxin. 9-cis-Violaxanthin + Oxygen <=> Xanthoxin + C25-Epoxy-apo-aldehyde (R06953, EC 1.13.11.51). Catalysed by 9-cis-epoxycarotenoid dioxygenase: 107019771, 107024003, 107027314, 107027395, 107027835, 107029051.
3. Xanthoxin => Abscisic aldehyde. Xanthoxin + NAD+ <=> Abscisic aldehyde + NADH + H+ (R06954, EC 1.1.1.288). Catalysed by xanthoxin dehydrogenase: 107015744, 107018349, 107019321.
4. Abscisic aldehyde => Abscisate. Abscisic aldehyde + H2O + Oxygen <=> Abscisate + Hydrogen peroxide (R06957, EC 1.2.3.14). Catalysed by abscisic-aldehyde oxidase: 107003101, 107004066, 107004068, 107004814, 107005011.

## Reaction sequence 3
1. Lycopene <=> delta-Carotene (R06963, EC 5.5.1.18). Catalysed by lycopene epsilon-cyclase: 107007293.
2. delta-Carotene <=> alpha-Carotene (R06962, EC 5.5.1.19). Catalysed by lycopene beta-cyclase: 107002371, 107017654.
3. alpha-Carotene => Zeinoxanthin. alpha-Carotene + 2 Reduced ferredoxin + H+ + Oxygen <=> Zeinoxanthin + 2 Oxidized ferredoxin + H2O (R07530, EC 1.14.15.24, 1.14.-.-). Catalysed by beta-carotene 3-hydroxylase: 107012889, 107023761; beta-ring hydroxylase: 107018094.
4. Zeinoxanthin => Lutein. Zeinoxanthin + [Reduced NADPH---hemoprotein reductase] + Oxygen <=> Lutein + [Oxidized NADPH---hemoprotein reductase] + H2O (R07531, EC 1.14.14.158). Catalysed by carotenoid epsilon hydroxylase: 107002514.

## Reaction sequence 4
1. Violaxanthin => Antheraxanthin. Violaxanthin + Ascorbate <=> Antheraxanthin + Dehydroascorbate + H2O (R07178, EC 1.23.5.1). Catalysed by violaxanthin de-epoxidase: 107017754.
2. Antheraxanthin => Zeaxanthin. Antheraxanthin + Ascorbate <=> Zeaxanthin + Dehydroascorbate + H2O (R07179, EC 1.23.5.1). Catalysed by violaxanthin de-epoxidase: 107017754.
3. Zeaxanthin => Antheraxanthin. Zeaxanthin + 2 Reduced ferredoxin + 2 H+ + Oxygen <=> Antheraxanthin + 2 Oxidized ferredoxin + H2O (R06946, EC 1.14.15.21). Catalysed by zeaxanthin epoxidase: 107011108.
4. Antheraxanthin => Violaxanthin. Antheraxanthin + 2 Reduced ferredoxin + 2 H+ + Oxygen <=> Violaxanthin + 2 Oxidized ferredoxin + H2O (R06947, EC 1.14.15.21). Catalysed by zeaxanthin epoxidase: 107011108.

## Reaction sequence 5
1. Lycopene <=> gamma-Carotene (R05341, EC 5.5.1.19). Catalysed by lycopene beta-cyclase: 107002371, 107017654.
2. gamma-Carotene <=> beta-Carotene (R03824, EC 5.5.1.19). Catalysed by lycopene beta-cyclase: 107002371, 107017654.
3. beta-Carotene => beta-Cryptoxanthin. beta-Carotene + 2 Reduced ferredoxin + H+ + Oxygen <=> beta-Cryptoxanthin + 2 Oxidized ferredoxin + H2O (R07558, EC 1.14.15.24, 1.14.-.-). Catalysed by beta-carotene 3-hydroxylase: 107012889, 107023761; beta-ring hydroxylase: 107018094.
4. beta-Cryptoxanthin => Zeaxanthin. beta-Cryptoxanthin + 2 Reduced ferredoxin + H+ + Oxygen <=> Zeaxanthin + 2 Oxidized ferredoxin + H2O (R07559, EC 1.14.15.24, 1.14.-.-). Catalysed by beta-carotene 3-hydroxylase: 107012889, 107023761; beta-ring hydroxylase: 107018094.

## Further reactions
Canthaxanthin => Phoenicoxanthin. Canthaxanthin + 2 Reduced ferredoxin + H+ + Oxygen <=> Phoenicoxanthin + 2 Oxidized ferredoxin + H2O (R07568, EC 1.14.15.24). Catalysed by beta-carotene 3-hydroxylase: 107012889, 107023761.
Phoenicoxanthin => Astaxanthin. Phoenicoxanthin + 2 Reduced ferredoxin + H+ + Oxygen <=> Astaxanthin + 2 Oxidized ferredoxin + H2O (R07572, EC 1.14.15.24). Catalysed by beta-carotene 3-hydroxylase: 107012889, 107023761.
Prephytoene diphosphate => 15-cis-Phytoene. Prephytoene diphosphate <=> all-trans-Phytoene + Diphosphate (R07270, EC 2.5.1.32). Catalysed by 15-cis-phytoene synthase: 107010993, 107014634, 107016405.
15-cis-Phytoene => all-trans-Phytofluene. all-trans-Phytoene + Acceptor <=> all-trans-Phytofluene + Reduced acceptor (R04786, EC 1.3.5.5). Catalysed by 15-cis-phytoene desaturase: 107014359.
all-trans-Neurosporene <=> beta-Zeacarotene (R04801, EC 5.5.1.19). Catalysed by lycopene beta-cyclase: 107002371, 107017654.
beta-Zeacarotene <=> 7,8-Dihydro-beta-carotene (R07856, EC 5.5.1.19). Catalysed by lycopene beta-cyclase: 107002371, 107017654.
Abscisate => 8'-Hydroxyabscisate. Abscisate + [Reduced NADPH---hemoprotein reductase] + Oxygen <=> 8'-Hydroxyabscisate + [Oxidized NADPH---hemoprotein reductase] + H2O (R07202, EC 1.14.14.137). Catalysed by (+)-abscisic acid 8'-hydroxylase: 107010117, 107016113, 107026984, 107027299.
9-cis-Violaxanthin <=> 9'-cis-Neoxanthin (R06951, EC 5.3.99.9). Catalysed by neoxanthin synthase: 107023247.
delta-Carotene <=> epsilon-Carotene (R07840, EC 5.5.1.18). Catalysed by lycopene epsilon-cyclase: 107007293.
alpha-Carotene => alpha-Cryptoxanthin. alpha-Carotene + [Reduced NADPH---hemoprotein reductase] + Oxygen <=> alpha-Cryptoxanthin + [Oxidized NADPH---hemoprotein reductase] + H2O (R07850, EC 1.14.14.158). Catalysed by carotenoid epsilon hydroxylase: 107002514.
alpha-Cryptoxanthin => Lutein. alpha-Cryptoxanthin + 2 Reduced ferredoxin + H+ + Oxygen <=> Lutein + 2 Oxidized ferredoxin + H2O (R07851, EC 1.14.15.24). Catalysed by beta-carotene 3-hydroxylase: 107012889, 107023761.
beta-Carotene <=> 9-cis-beta-Carotene (R10282, EC 5.2.1.14). Catalysed by beta-carotene isomerase: 107030862.
9-cis-beta-Carotene => 9-cis-10'-Apo-beta-carotenal. 9-cis-beta-Carotene + Oxygen <=> 9-cis-10'-Apo-beta-carotenal + beta-Ionone (R10557, EC 1.13.11.68). Catalysed by 9-cis-beta-carotene 9',10'-cleaving dioxygenase: 107030636.
9-cis-10'-Apo-beta-carotenal => Carlactone. 9-cis-10'-Apo-beta-carotenal + 2 Oxygen <=> Carlactone + (2E,4E,6E)-7-Hydroxy-4-methylhepta-2,4,6-trienal (R10558, EC 1.13.11.69). Catalysed by carlactone synthase / all-trans-10'-apo-beta-carotenal 13,14-cleaving dioxygenase: 107028115.
Carlactone <=> (11R)-Carlactonoic acid (R13560). Catalysed by carlactone C-19 oxidase: 107026759.
(11R)-Carlactonoic acid => (11R)-Methyl carlactonoate. (11R)-Carlactonoic acid + S-Adenosyl-L-methionine <=> (11R)-Methyl carlactonoate + S-Adenosyl-L-homocysteine (R13561, EC 2.1.1.-). Catalysed by carlactonoate methyltransferase: 107009204.
(11R)-Methyl carlactonoate => (11R)-Hydroxymethyl carlactonoate. (11R)-Methyl carlactonoate + 2-Oxoglutarate + Oxygen <=> (11R)-Hydroxymethyl carlactonoate + Succinate + CO2 (R13562, EC 1.14.11.-). Catalysed by methylcarlactonoate oxidoreductase: 107013410.
Echinenone => 3'-Hydroxyechinenone. Echinenone + 2 Reduced ferredoxin + H+ + Oxygen <=> 3'-Hydroxyechinenone + 2 Oxidized ferredoxin + H2O (R07561, EC 1.14.15.24). Catalysed by beta-carotene 3-hydroxylase: 107012889, 107023761.
3'-Hydroxyechinenone => Adonixanthin. 3'-Hydroxyechinenone + 2 Reduced ferredoxin + H+ + Oxygen <=> Adonixanthin + 2 Oxidized ferredoxin + H2O (R07569, EC 1.14.15.24). Catalysed by beta-carotene 3-hydroxylase: 107012889, 107023761.
Echinenone => 3-Hydroxyechinenone. Echinenone + 2 Reduced ferredoxin + H+ + Oxygen <=> 3-Hydroxyechinenone + 2 Oxidized ferredoxin + H2O (R07562, EC 1.14.15.24). Catalysed by beta-carotene 3-hydroxylase: 107012889, 107023761.
3-Hydroxyechinenone => Adonixanthin. 3-Hydroxyechinenone + 2 Reduced ferredoxin + H+ + Oxygen <=> Adonixanthin + 2 Oxidized ferredoxin + H2O (R07570, EC 1.14.15.24). Catalysed by beta-carotene 3-hydroxylase: 107012889, 107023761.
Violaxanthin <=> Neoxanthin (R06948, EC 5.3.99.9). Catalysed by neoxanthin synthase: 107023247.

## Compounds on the reference map, across all species
Geranylgeranyl diphosphate; trans,trans-Farnesyl diphosphate; beta-Carotene; Prephytoene diphosphate; Presqualene diphosphate; all-trans-Phytoene; all-trans-Phytofluene; 15-cis-Phytoene; all-trans-zeta-Carotene; all-trans-Neurosporene; Lycopene; alpha-Carotene; beta-Zeacarotene; gamma-Carotene; Abscisate; Zeaxanthin; Antheraxanthin; Astaxanthin; Canthaxanthin; Capsanthin; Capsorubin; delta-Carotene; Zeinoxanthin; beta-Cryptoxanthin; Echinenone; Lutein; Neoxanthin; Neurosporaxanthin; Torulene; Violaxanthin; Strigol; Phaseic acid; 9'-cis-Neoxanthin; 9-cis-Violaxanthin; Xanthoxin; Xanthoxic acid; Abscisic aldehyde; Abscisic alcohol; 8'-Hydroxyabscisate; 9,9'-dicis-zeta-Carotene; 7,9,7',9'-tetracis-Lycopene; 1'-Hydroxy-gamma-carotene; 1'-Hydroxytorulene; 1'-Hydroxy-gamma-carotene glucoside; 1'-Hydroxy-gamma-carotene glucoside ester; 3,4-Dehydrolycopene; 3,4-Dehydrorhodopin; Anhydrorhodovibrin; Rhodovibrin; Hydroxyspirilloxanthin; Spirilloxanthin; 2-Ketospirilloxanthin; 2,2'-Diketospirilloxanthin; 3,4-Dihydroanhydrorhodovibrin; 3',4'-Dihydrorhodovibrin; 3,4,3',4'-Tetrahydrospirilloxanthin; Chloroxanthin; 3,4-Dihydrospheroidene; Demethylspheroidene; Spheroidene; Hydroxyspheroidene; Spheroidenone; Hydroxyspheroidenone; Chlorobactene; Hydroxychlorobactene; Hydroxychlorobactene glucoside; Hydroxychlorobactene glucoside ester; (2'S)-Deoxymyxol 2'-(2,4-di-O-methyl-alpha-L-fucoside); (3R,2'S)-Myxol 2'-(2,4-di-O-methyl-alpha-L-fucoside); (2'S)-Deoxymyxol 2'-alpha-L-fucoside; (3R,2'S)-Myxol 2'-alpha-L-fucoside; (3S,2'S)-4-Ketomyxol 2'-alpha-L-fucoside; Isorenieratene; 3'-Hydroxyechinenone; 3-Hydroxyechinenone; Phoenicoxanthin; Adonixanthin; Zeaxanthin diglucoside; Abscisic acid glucose ester; Dihydrophaseic acid; alpha-Cryptoxanthin; Thermocryptoxanthin; Thermozeaxanthin; Thermobiszeaxanthin; 4,4'-Diapophytoene; 4,4'-Diaponeurosporene; 4,4'-Diaponeurosporenic acid; Glucosyl-4,4'-diaponeurosporenoate; Staphyloxanthin; Rhodopinal; Rhodopinal glucoside; (2S,2'S)-Oscillol; (2S,2'S)-Oscillol 2,2'-di(alpha-L-fucoside); epsilon-Carotene; R.g.-Keto I; R.g.-Keto III; Thiothece-474; Okenone; Caloxanthin; Nostoxanthin; 7,8-Dihydro-beta-carotene; beta-Isorenieratene; Astaxanthin diester; Strigolactone ABC-rings; 5-Deoxystrigol; 7,9,9'-tricis-Neurosporene; 9,15,9'-tricis-zeta-Carotene; 15,9'-dicis-Phytofluene; 1-Hydroxy-1,2-dihydrolycopene; 4,4'-Diapolycopene; 4,4'-Diapolycopenedial; 4'-Apo-beta,psi-caroten-4'-al; 9-cis-beta-Carotene; 9-cis-10'-Apo-beta-carotenal; Carlactone; 4,4'-Diapolycopene-4,4'-dioate; Dihydroisopentenyldehydrorhodopin; Isopentenyldehydrorhodopin; Dihydrobisanhydrobacterioruberin; 1'-Hydroxy-1',2'-dihydro-beta,psi-caroten-4'-one; Bisanhydrobacterioruberin; Monoanhydrobacterioruberin; Bacterioruberin

The pathway described above: Carotenoid biosynthesis - Solanum pennellii
KEGG pathway spen00906
Class: Metabolism > Metabolism of terpenoids and polyketides

## Modules complete in this genome
Abscisic acid biosynthesis, plants, 9'-cis-neoxanthin/9-cis-violaxanthin => abscisic acid (M00372)
Lycopene biosynthesis, geranylgeranyl-PP => lycopene (M00097)
Lutein biosynthesis, plants, lycopene => lutein (M01040)
Xanthophyll cycle (M01046)
Zeaxanthin biosynthesis, lycopene => beta-carotene => zeaxanthin (M01045)

## Related pathways
Terpenoid backbone biosynthesis
